A KEGG organism pathway
Organism: Roseobacter litoralis (Prokaryotes > Bacteria > Alphaproteobacteria > Roseobacter)
Projected from a reference pathway through KEGG orthologs, so not all of it need apply to this organism.

## Reaction sequence 1
(1) L-Tyrosine <=> 3-(4-Hydroxyphenyl)pyruvate. L-Tyrosine + 2-Oxoglutarate <=> 3-(4-Hydroxyphenyl)pyruvate + L-Glutamate (R00734, EC 2.6.1.1, 2.6.1.9). Catalysed by aspartate aminotransferase: aatA (RLO149_c005390); aspartate aminotransferase: tyrB (RLO149_c001460); histidinol-phosphate aminotransferase: hisC (RLO149_c027470), RLO149_c029680.
(2) 3-(4-Hydroxyphenyl)pyruvate => Homogentisate. 3-(4-Hydroxyphenyl)pyruvate + Oxygen <=> Homogentisate + CO2 (R02521, EC 1.13.11.27). Catalysed by 4-hydroxyphenylpyruvate dioxygenase: hpd (RLO149_c028900).
(3) Homogentisate => 4-Maleylacetoacetate. Homogentisate + Oxygen <=> 4-Maleylacetoacetate (R02519, EC 1.13.11.5). Catalysed by homogentisate 1,2-dioxygenase: hmgA (RLO149_c008120).
(4) 4-Maleylacetoacetate <=> 4-Fumarylacetoacetate (R03181, EC 5.2.1.2). Catalysed by maleylacetoacetate isomerase: maiA (RLO149_c008110).
(5) 4-Fumarylacetoacetate => Acetoacetate + Fumarate. Acetoacetate + Fumarate <=> 4-Fumarylacetoacetate + H2O (R01364, EC 3.7.1.2). Catalysed by fumarylacetoacetase: fahA (RLO149_c008100).

## Further reactions
- Tyramine => 4-Hydroxyphenylacetaldehyde. Tyramine + H2O + Oxygen <=> 4-Hydroxyphenylacetaldehyde + Ammonia + Hydrogen peroxide (R02382, EC 1.4.3.4). Catalysed by monoamine oxidase: RLO149_c016630, RLO149_c040730.
- 3-Fumarylpyruvate => Pyruvate + Fumarate. 3-Fumarylpyruvate + H2O <=> Fumarate + Pyruvate (R01085, EC 3.7.1.20). Catalysed by fumarylpyruvate hydrolase: RLO149_c034370.
- 2,4-Dihydroxyhept-2-enedioate => Succinate semialdehyde. Succinate semialdehyde + Pyruvate <=> 2,4-Dihydroxyhept-2-enedioate (R01647, EC 4.1.2.52). Catalysed by 4-hydroxy-2-oxoheptanedioate aldolase: yfaU (RLO149_c042820), RLO149_c037980.
- Succinate semialdehyde => Succinate. Succinate semialdehyde + NAD+ + H2O <=> Succinate + NADH + H+ (R00713, EC 1.2.1.16). Catalysed by succinate-semialdehyde dehydrogenase / glutarate-semialdehyde dehydrogenase: gabD2 (RLO149_c001300), gabD1 (RLO149_c001380).
- Succinate semialdehyde => Succinate. Succinate semialdehyde + NADP+ + H2O <=> Succinate + NADPH + H+ (R00714, EC 1.2.1.16, 1.2.1.79). Catalysed by succinate-semialdehyde dehydrogenase / glutarate-semialdehyde dehydrogenase: gabD2, gabD1.
- Dopamine => 3,4-Dihydroxyphenylacetaldehyde. Dopamine + H2O + Oxygen <=> 3,4-Dihydroxyphenylacetaldehyde + Ammonia + Hydrogen peroxide (R04300, EC 1.4.3.4). Catalysed by monoamine oxidase: RLO149_c016630, RLO149_c040730.
- 3-Methoxytyramine => 3-Methoxy-4-hydroxyphenylacetaldehyde. 3-Methoxytyramine + H2O + Oxygen <=> 3-Methoxy-4-hydroxyphenylacetaldehyde + Hydrogen peroxide + Ammonia (R04890, EC 1.4.3.4). Catalysed by monoamine oxidase: RLO149_c016630, RLO149_c040730.
- L-Noradrenaline => 3,4-Dihydroxymandelaldehyde. L-Noradrenaline + H2O + Oxygen <=> 3,4-Dihydroxymandelaldehyde + Ammonia + Hydrogen peroxide (R02532, EC 1.4.3.4). Catalysed by monoamine oxidase: RLO149_c016630, RLO149_c040730.
- L-Normetanephrine => 3-Methoxy-4-hydroxyphenylglycolaldehyde. L-Normetanephrine + H2O + Oxygen <=> 3-Methoxy-4-hydroxyphenylglycolaldehyde + Ammonia + Hydrogen peroxide (R04893, EC 1.4.3.4). Catalysed by monoamine oxidase: RLO149_c016630, RLO149_c040730.
- L-Adrenaline => 3,4-Dihydroxymandelaldehyde. L-Adrenaline + H2O + Oxygen <=> 3,4-Dihydroxymandelaldehyde + Methylamine + Hydrogen peroxide (R02919, EC 1.4.3.4). Catalysed by monoamine oxidase: RLO149_c016630, RLO149_c040730.
- L-Metanephrine => 3-Methoxy-4-hydroxyphenylglycolaldehyde. L-Metanephrine + H2O + Oxygen <=> 3-Methoxy-4-hydroxyphenylglycolaldehyde + Hydrogen peroxide + Methylamine (R04894, EC 1.4.3.4). Catalysed by monoamine oxidase: RLO149_c016630, RLO149_c040730.
- 3,4-Dihydroxyphenylethyleneglycol <=> 3,4-Dihydroxymandelaldehyde. 3,4-Dihydroxyphenylethyleneglycol + NAD+ <=> 3,4-Dihydroxymandelaldehyde + NADH + H+ (R04880, EC 1.1.1.1). Catalysed by S-(hydroxymethyl)glutathione dehydrogenase / alcohol dehydrogenase: flhA2 (RLO149_c037730), flhA1 (RLO149_c006390), RLO149_c004970.

Name of this pathway: Tyrosine metabolism - Roseobacter litoralis
KEGG pathway rli00350
Class: Metabolism > Amino acid metabolism
